Organism: Hyphomicrobium facile. Proteins placed by automatic annotation (unreviewed entries).

Sub-pathway: protein N(6)-(lipoyl)lysine from octanoyl-[acyl-carrier-protein]
Step 1 of 2: lipoyl(octanoyl) transferase (EC 2.3.1.181). Genes: lipB (SAMN04488557_1057, A0A1I7N1W0)
  octanoyl-[ACP] + L-lysyl-[protein] = N(6)-octanoyl-L-lysyl-[protein] + holo-[ACP] + H(+) [RHEA:17665]
Step 2 of 2: lipoyl synthase (EC 2.8.1.8). Genes: lipA (SAMN04488557_0545, A0A1I7MW58)
  [[Fe-S] cluster scaffold protein carrying a second [4Fe-4S](2+) cluster] + N(6)-octanoyl-L-lysyl-[protein] + 2 oxidized [2Fe-2S]-[ferredoxin] + 2 S-adenosyl-L-methionine + 4 H(+) = [[Fe-S] cluster scaffold protein] + N(6)-[(R)-dihydrolipoyl]-L-lysyl-[protein] + 4 Fe(3+) + 2 hydrogen sulfide + 2 5'-deoxyadenosine + 2 L-methionine + 2 reduced [2Fe-2S]-[ferredoxin] [RHEA:16585]

Pathway: protein lipoylation via endogenous pathway (protein modification) in Hyphomicrobium facile.
